Coenzyme metabolism > chlorophyll metabolism > chlorophyll biosynthesis > magnesium-chelatase complex > component CHLH
Micromonas commoda, MapMan bin assignment (PLAZA 5.0)

Identifier: 7.13.1.1.2
Parent bin: Coenzyme metabolism > chlorophyll metabolism > chlorophyll biosynthesis > magnesium-chelatase complex

Genes assigned to this bin (2):
- MCO07G355
- MCO07G263
